A KEGG organism pathway
Organism: Natranaerobius thermophilus (Prokaryotes > Bacteria > Clostridia > Natranaerobius)
The steps and any description are KEGG's general ones. This genome's genes are matched to them by orthology.

Reactions:
  Acetyl-CoA <=> Acetoacetyl-CoA. 2 Acetyl-CoA <=> CoA + Acetoacetyl-CoA (R00238, EC 2.3.1.9). Catalysed by acetyl-CoA C-acetyltransferase: Nther_1908.
  Acetoacetyl-CoA <=> Acetoacetate. Acetoacetyl-CoA + Acetate <=> Acetoacetate + Acetyl-CoA (R01359, EC 2.8.3.8). Catalysed by acetate CoA/acetoacetate CoA-transferase alpha subunit: Nther_1910, Nther_2248; acetate CoA/acetoacetate CoA-transferase beta subunit: Nther_1909, Nther_2247.
  Pyruvate => Acetyl-CoA. 2 Reduced ferredoxin + Acetyl-CoA + CO2 + 2 H+ <=> 2 Oxidized ferredoxin + Pyruvate + CoA (R01196, EC 1.2.7.1, 1.2.7.11). Catalysed by 2-oxoglutarate/2-oxoacid ferredoxin oxidoreductase subunit alpha: Nther_0022, Nther_0412, Nther_1482, Nther_1677; 2-oxoglutarate/2-oxoacid ferredoxin oxidoreductase subunit beta: Nther_0023, Nther_0411, Nther_1483, Nther_1676; pyruvate-ferredoxin/flavodoxin oxidoreductase: Nther_0021, Nther_1088.
  Butanoyl-CoA <=> Butanoylphosphate. Butanoyl-CoA + Orthophosphate <=> CoA + Butanoylphosphate (R01174, EC 2.3.1.19). Catalysed by phosphate butyryltransferase: Nther_1682, Nther_2347.
  Butanoyl-CoA => Crotonoyl-CoA. Butanoyl-CoA + FAD <=> FADH2 + Crotonoyl-CoA (R01175, EC 1.3.8.1). Catalysed by butyryl-CoA dehydrogenase: Nther_1881.
  Butanoyl-CoA <=> Butanoic acid. Butanoyl-CoA + Acetate <=> Butanoic acid + Acetyl-CoA (R01179, EC 2.8.3.8). Catalysed by acetate CoA/acetoacetate CoA-transferase alpha subunit: Nther_1910, Nther_2248; acetate CoA/acetoacetate CoA-transferase beta subunit: Nther_1909, Nther_2247.
  Butanoic acid <=> Butanoylphosphate. ATP + Butanoic acid <=> ADP + Butanoylphosphate (R01688, EC 2.7.2.7). Catalysed by butyrate kinase: Nther_1680, Nther_2348, Nther_2700.
  Crotonoyl-CoA <=> (S)-3-Hydroxybutanoyl-CoA. (S)-3-Hydroxybutanoyl-CoA <=> Crotonoyl-CoA + H2O (R03026, EC 4.2.1.150). Catalysed by short-chain-enoyl-CoA hydratase: Nther_1877.
  (S)-3-Hydroxybutanoyl-CoA <=> Acetoacetyl-CoA. (S)-3-Hydroxybutanoyl-CoA + NADP+ <=> Acetoacetyl-CoA + NADPH + H+ (R01976, EC 1.1.1.157). Catalysed by 3-hydroxybutyryl-CoA dehydrogenase: Nther_1876.
  Glutaconyl-1-CoA => Crotonoyl-CoA. Glutaconyl-1-CoA <=> Crotonoyl-CoA + CO2 (R03028, EC 1.3.8.6, 7.2.4.5). Catalysed by carboxybiotin decarboxylase: Nther_1492; glutaconyl-CoA/methylmalonyl-CoA decarboxylase subunit gamma: Nther_1491; glutaconyl-CoA/methylmalonyl-CoA decarboxylase subunit delta: Nther_1490.

This pathway is Butanoate metabolism - Natranaerobius thermophilus.
KEGG pathway nth00650
Class: Metabolism > Carbohydrate metabolism
